Organism: Anthoceros agrestis
Source: MapMan bin assignment (PLAZA 5.0)

Genes assigned to this bin (1):
- AagrBONN_evm.TU.Sc2ySwM_117.3307

MapMan bin: External stimuli response > virus > virus infection > susceptibility factor (EXA1)
Identifier: 26.11.3.1
Parent bin: External stimuli response > virus > virus infection
